Thermogenesis - Herpailurus yagouaroundi (jaguarundi)
KEGG pathway pyu04714
Organism: Herpailurus yagouaroundi (jaguarundi) (Eukaryotes > Animals > Mammals > Carnivora)
Derived from the reference map by orthology, which does not show that the pathway is active here.
Class: Organismal Systems > Environmental adaptation

## Interactions and regulation (reference wiring, genes placed by orthology)
  Key: -> activation, -| inhibition, => induced expression, =| repressed expression, --- binding, -+- dissociation, ..> indirect effect, -/- lost interaction, ... state change.
  Triiodothyronine -| PRKAA2 group (PRKAA2, PRKAA1, PRKAB1, PRKAB2, PRKAG2, PRKAG3, PRKAG1) (indirect effect)
  PRKAA2 group -| L-Noradrenaline (indirect effect)
  L-Noradrenaline -> ADRB3
  ADRB3 -> 121019943 [GNAS]/121019944 [GNAS]
  121019943 [GNAS]/121019944 [GNAS] -> ADCY1 group (ADCY1, ADCY2, ADCY3, ADCY4, ADCY5, ADCY6, ADCY7, ADCY8, ADCY9, ADCY10, 121029418 [ADCY10])
  ADCY1 group -> 3',5'-Cyclic AMP
  3',5'-Cyclic AMP -> PRKACA/PRKACB
  PRKACA/PRKACB -> PLIN1; LIPE; CREB1 group (CREB1, CREB3L4, CREB3L3, CREB3L2, CREB3, CREB3L1, CREB5); KDM3B/KDM3A; MAP3K5 (phosphorylation)
  MAP3K5 -> MAP2K3 (phosphorylation)
  MAP2K3 -> MAPK11 group (MAPK11, MAPK14, MAPK13, MAPK12) (phosphorylation)
  MAPK11 group -> PPARGC1A; ATF2 (phosphorylation)
  PPARGC1A => UCP1
  ATF2 => PPARGC1A; FGF21; ZNF516; UCP1
  ZNF516 --- KDM1A
  KDM3B/KDM3A --- SMARCA2 group (SMARCA2, SMARCA4, SMARCB1, SMARCC1, SMARCC2, SMARCD2, SMARCD3, SMARCD1, SMARCE1, ACTB, ACTG1, ACTL6A, ACTL6B, ARID1B, ARID1A, DPF1, DPF3, 121039645 [SMARCE1]); PPARG
  KDM3B/KDM3A => UCP1
  SMARCA2 group --- PPARG
  CREB1 group => ZNF516; UCP1
  PLIN1 ..> LIPE
  Anandamide -> CNR1
  CNR1 -| ADCY1 group
  2-Arachidonoylglycerol -> CNR1
  PRDM16 --- ZNF516; KDM1A
  Nicotine -| PRKAA2 group (indirect effect)
  Estradiol-17beta -| PRKAA2 group (indirect effect)
  GCG -| PRKAA2 group (indirect effect)
  Fatty acid -> UCP1
  FGF21 -> FGFR1
  FGFR1 -> FRS2
  FRS2 -> GRB2
  GRB2 -> SOS2/SOS1
  SOS2/SOS1 -> HRAS/KRAS/NRAS
  HRAS/KRAS/NRAS -> RPS6KA2 group (RPS6KA2, RPS6KA1, RPS6KA6, RPS6KA3) (indirect effect)
  RPS6KA2 group -| TSC1/TSC2 (phosphorylation)
  TSC1/TSC2 -| RHEB
  RHEB -> RPTOR; MTOR; MLST8
  MTOR --- MLST8
  MTOR -> RPS6KB2/RPS6KB1 (phosphorylation)
  RPS6KB2/RPS6KB1 -> RPS6 group (RPS6, 121020758 [RP-S6e], 121024675 [RP-S6e], 121037864 [RP-S6e]) (phosphorylation)
  RPS6 group => UCP1; FGF21
  RPTOR --- MTOR
  KLB --- FGFR1
  NPR1 -> 3',5'-Cyclic GMP
  3',5'-Cyclic GMP -> PRKG1/PRKG2
  PRKG1/PRKG2 -> PLIN1; LIPE; MAPK11 group (phosphorylation)
  AKT1S1 -| RPTOR; MTOR

## Genes
  SDHA (121021783): succinate dehydrogenase [ubiquinone] flavoprotein subunit, mitochondrial isoform X1 [K00234; EC 1.3.5.1]
  SDHB (121021883): succinate dehydrogenase [ubiquinone] iron-sulfur subunit, mitochondrial [K00235; EC 1.3.5.1]
  SDHC (121015470): succinate dehydrogenase cytochrome b560 subunit, mitochondrial [K00236]
  SDHD (121035386): succinate dehydrogenase [ubiquinone] cytochrome b small subunit, mitochondrial isoform X1 [K00237]
  121042025: succinate dehydrogenase (ubiquinone) membrane anchor subunit [K00237]
  UQCRFS1 (121024703): ubiquinol-cytochrome c reductase iron-sulfur subunit [K00411; EC 7.1.1.8]
  CYTB (26129881): cytochrome b [K00412]
  CYC1 (121043133): ubiquinol-cytochrome c reductase cytochrome c1 subunit [K00413]
  UQCRC1 (121011166): ubiquinol-cytochrome c reductase core subunit 1 [K00414]
  UQCRC2 (121019403): ubiquinol-cytochrome c reductase core subunit 2 [K00415]
  UQCRH (121027060): ubiquinol-cytochrome c reductase subunit 6 [K00416]
  121027103: ubiquinol-cytochrome c reductase subunit 7 [K00417]
  UQCRB (121042730): ubiquinol-cytochrome c reductase subunit 7 [K00417]
  UQCRQ (121010691): ubiquinol-cytochrome c reductase subunit 8 [K00418]
  UQCR10 (121022686): ubiquinol-cytochrome c reductase subunit 9 [K00419]
  UQCR11 (121021430): ubiquinol-cytochrome c reductase subunit 10 [K00420]
  121038261: ubiquinol-cytochrome c reductase subunit 10 [K00420]
  MGLL (121022293): monoglyceride lipase isoform X1 [K01054; EC 3.1.1.23]
  ACSL6 (121010671): long-chain-fatty-acid--CoA ligase 6 isoform X1 [K01897; EC 6.2.1.3]
  ACSL3 (121014501): long-chain-fatty-acid--CoA ligase 3 isoform X1 [K01897; EC 6.2.1.3]
  ACSL4 (121025753): long-chain-fatty-acid--CoA ligase 4 isoform X1 [K01897; EC 6.2.1.3]
  ACSL5 (121037233): long-chain-fatty-acid--CoA ligase 5 isoform X1 [K01897; EC 6.2.1.3]
  ACSL1 (121039677): long-chain-fatty-acid--CoA ligase 1 isoform X1 [K01897; EC 6.2.1.3]
  ATP8 (26129875): ATP synthase F0 subunit 8 [K02125]
  ATP6 (26129851): ATP synthase F0 subunit 6 [K02126]
  ATP5PB (121027672): ATP synthase F(0) complex subunit B1, mitochondrial [K02127]
  121013560: F-type H+-transporting ATPase subunit c [K02128]
  121013911: F-type H+-transporting ATPase subunit c [K02128]
  121026225: F-type H+-transporting ATPase subunit c [K02128]
  ATP5MC3 (121030730): ATP synthase F(0) complex subunit C3, mitochondrial [K02128]
  121037957: F-type H+-transporting ATPase subunit c [K02128]
  ATP5MC2 (121038479): ATP synthase F(0) complex subunit C2, mitochondrial isoform X1 [K02128]
  ATP5MC1 (121044831): ATP synthase F(0) complex subunit C1, mitochondrial [K02128]
  ATP5ME (121039762): ATP synthase subunit e, mitochondrial [K02129]
  ATP5MF (121017595): ATP synthase subunit f, mitochondrial isoform X1 [K02130]
  121029175: F-type H+-transporting ATPase subunit f [K02130]
  121034592: F-type H+-transporting ATPase subunit f [K02130]
  121041547: F-type H+-transporting ATPase subunit f [K02130]
  ATP5PF (121036053): ATP synthase-coupling factor 6, mitochondrial [K02131]
  ATP5F1A (121032976): ATP synthase subunit alpha, mitochondrial [K02132]
  ATP5F1B (121040909): ATP synthase subunit beta, mitochondrial [K02133; EC 7.1.2.2]
  ATP5F1D (121024508): ATP synthase subunit delta, mitochondrial [K02134]
  ATP5F1E (121019955): ATP synthase subunit epsilon, mitochondrial [K02135]
  ATP5F1C (121014841): ATP synthase subunit gamma, mitochondrial isoform X1 [K02136]
  121033850: F-type H+-transporting ATPase subunit O [K02137]
  ATP5PO (121035978): ATP synthase subunit O, mitochondrial [K02137]
  ATP5PD (121017895): ATP synthase subunit d, mitochondrial [K02138]
  121014226: F-type H+-transporting ATPase subunit g [K02140]
  121030004: F-type H+-transporting ATPase subunit g [K02140]
  ATP5MG (121035468): ATP synthase subunit g, mitochondrial [K02140]
  COX1 (26129872): cytochrome c oxidase subunit I [K02256; EC 7.1.1.9]
  COX10 (121015874): heme o synthase [K02257; EC 2.5.1.141]
  COX11 (121044765): cytochrome c oxidase assembly protein subunit 11 [K02258]
  COX15 (121037098): heme a synthase [K02259; EC 1.17.99.9]
  COX17 (121036281): cytochrome c oxidase assembly protein subunit 17 [K02260]
  COX2 (26129874): cytochrome c oxidase subunit II [K02261]
  COX3 (26129852): cytochrome c oxidase subunit III [K02262]
  COX4I1 (121009893): cytochrome c oxidase subunit 4 [K02263]
  COX4I2 (121012342): cytochrome c oxidase subunit 4 [K02263]
  COX5A (121042004): cytochrome c oxidase subunit 5a [K02264]
  121016298: cytochrome c oxidase subunit 5b [K02265]
  COX5B (121016389): cytochrome c oxidase subunit 5b [K02265]
  121028847: cytochrome c oxidase subunit 5b [K02265]
  COX6A1 (121010229): cytochrome c oxidase subunit 6a [K02266]
  COX6A2 (121022994): cytochrome c oxidase subunit 6a [K02266]
  COX6B1 (121011557): cytochrome c oxidase subunit 6b [K02267]
  121019824: cytochrome c oxidase subunit 6b [K02267]
  COX6B2 (121023356): cytochrome c oxidase subunit 6b [K02267]
  121025521: cytochrome c oxidase subunit 6b [K02267]
  COX6C (121042768): cytochrome c oxidase subunit 6c [K02268]
  COX7A1 (121011523): cytochrome c oxidase subunit 7a [K02270]
  COX7A2 (121029678): cytochrome c oxidase subunit 7a [K02270]
  COX7A2L (121044392): cytochrome c oxidase subunit 7a [K02270]
  COX7B (121025331): cytochrome c oxidase subunit 7b [K02271]
  COX7B2 (121036249): cytochrome c oxidase subunit 7b [K02271]
  121012356: cytochrome c oxidase subunit 7c [K02272]
  COX7C (121013570): cytochrome c oxidase subunit 7c [K02272]
  COX8A (121023724): cytochrome c oxidase subunit 8 [K02273]
  HRAS (121022826): GTPase HRas isoform X1 [K02833]
  121020758: small subunit ribosomal protein S6e [K02991]
  121024675: small subunit ribosomal protein S6e [K02991]
  RPS6 (121034508): 40S ribosomal protein S6 [K02991]
  121037864: small subunit ribosomal protein S6e [K02991]
  SOS2 (121031737): son of sevenless homolog 2 isoform X1 [K03099]
  SOS1 (121044367): son of sevenless homolog 1 isoform X1 [K03099]
  ND1 (26129864): NADH dehydrogenase subunit 1 [K03878; EC 7.1.1.2]
  ND2 (26129867): NADH dehydrogenase subunit 2 [K03879; EC 7.1.1.2]
  ND3 (26129876): NADH dehydrogenase subunit 3 [K03880; EC 7.1.1.2]
  ND4 (26129855): NADH dehydrogenase subunit 4 [K03881; EC 7.1.1.2]
  ND4L (26129877): NADH dehydrogenase subunit 4L [K03882; EC 7.1.1.2]
  ND5 (26129880): NADH dehydrogenase subunit 5 [K03883; EC 7.1.1.2]
  ND6 (26129857): NADH dehydrogenase subunit 6 [K03884; EC 7.1.1.2]
  NDUFS1 (121030961): NADH-ubiquinone oxidoreductase 75 kDa subunit, mitochondrial [K03934; EC 7.1.1.2]
  NDUFS2 (121015474): NADH dehydrogenase [ubiquinone] iron-sulfur protein 2, mitochondrial [K03935; EC 7.1.1.2]
  NDUFS3 (121043437): NADH dehydrogenase [ubiquinone] iron-sulfur protein 3, mitochondrial [K03936; EC 7.1.1.2]
  NDUFS4 (121044517): NADH dehydrogenase [ubiquinone] iron-sulfur protein 4, mitochondrial isoform X1 [K03937]
  NDUFS5 (121026899): NADH dehydrogenase [ubiquinone] iron-sulfur protein 5 [K03938]
  NDUFS6 (121042216): NADH dehydrogenase [ubiquinone] iron-sulfur protein 6, mitochondrial [K03939]
  NDUFS7 (121021303): NADH dehydrogenase [ubiquinone] iron-sulfur protein 7, mitochondrial [K03940; EC 7.1.1.2]
  NDUFS8 (121023907): NADH dehydrogenase [ubiquinone] iron-sulfur protein 8, mitochondrial [K03941; EC 7.1.1.2]
  NDUFV1 (121023971): NADH dehydrogenase [ubiquinone] flavoprotein 1, mitochondrial [K03942; EC 7.1.1.2]
  NDUFV2 (121033178): NADH dehydrogenase [ubiquinone] flavoprotein 2, mitochondrial [K03943; EC 7.1.1.2]
  NDUFV3 (121035897): NADH dehydrogenase [ubiquinone] flavoprotein 3, mitochondrial isoform X1 [K03944]
  121013658: NADH dehydrogenase (ubiquinone) 1 alpha subcomplex subunit 1 [K03945]
  NDUFA1 (121025390): NADH dehydrogenase [ubiquinone] 1 alpha subcomplex subunit 1 [K03945]
  NDUFA2 (121010824): NADH dehydrogenase [ubiquinone] 1 alpha subcomplex subunit 2 [K03946]
  NDUFA3 (121018850): NADH dehydrogenase [ubiquinone] 1 alpha subcomplex subunit 3 isoform X1 [K03947]
  121031307: NADH dehydrogenase (ubiquinone) 1 alpha subcomplex subunit 3 [K03947]
  121026766: NADH dehydrogenase (ubiquinone) 1 alpha subcomplex subunit 4 [K03948]
  121026789: NADH dehydrogenase (ubiquinone) 1 alpha subcomplex subunit 4 [K03948]
  COXFA4L2 (121040888): NADH dehydrogenase [ubiquinone] 1 alpha subcomplex subunit 4-like 2 [K03948]
  NDUFA5 (121028407): NADH dehydrogenase [ubiquinone] 1 alpha subcomplex subunit 5 isoform X1 [K03949]
  NDUFA6 (121040247): NADH dehydrogenase [ubiquinone] 1 alpha subcomplex subunit 6 [K03950]
  NDUFA7 (121013887): NADH dehydrogenase [ubiquinone] 1 alpha subcomplex subunit 7 [K03951]
  NDUFA8 (121034940): NADH dehydrogenase [ubiquinone] 1 alpha subcomplex subunit 8 [K03952]
  NDUFA9 (121022026): NADH dehydrogenase [ubiquinone] 1 alpha subcomplex subunit 9, mitochondrial [K03953]
  NDUFA10 (121014343): NADH dehydrogenase [ubiquinone] 1 alpha subcomplex subunit 10, mitochondrial isoform X1 [K03954]
  NDUFAB1 (121019380): acyl carrier protein, mitochondrial [K03955]
  121044712: NADH dehydrogenase (ubiquinone) 1 alpha/beta subcomplex 1, acyl-carrier protein [K03955]
  NDUFA11 (121021313): NADH dehydrogenase [ubiquinone] 1 alpha subcomplex subunit 11 [K03956]
  121017835: NADH dehydrogenase (ubiquinone) 1 beta subcomplex subunit 1 [K03957]
  NDUFB1 (121032405): NADH dehydrogenase [ubiquinone] 1 beta subcomplex subunit 1 [K03957]
  121033545: NADH dehydrogenase (ubiquinone) 1 beta subcomplex subunit 1 [K03957]
  NDUFB2 (121028242): NADH dehydrogenase [ubiquinone] 1 beta subcomplex subunit 2, mitochondrial [K03958]
  NDUFB3 (121030905): NADH dehydrogenase [ubiquinone] 1 beta subcomplex subunit 3 isoform X1 [K03959]
  NDUFB4 (121036296): NADH dehydrogenase [ubiquinone] 1 beta subcomplex subunit 4 isoform X1 [K03960]
  NDUFB5 (121034026): NADH dehydrogenase [ubiquinone] 1 beta subcomplex subunit 5, mitochondrial isoform X1 [K03961]
  NDUFB6 (121034562): NADH dehydrogenase [ubiquinone] 1 beta subcomplex subunit 6 [K03962]
  NDUFB7 (121024689): NADH dehydrogenase [ubiquinone] 1 beta subcomplex subunit 7 [K03963]
  NDUFB8 (121037114): NADH dehydrogenase [ubiquinone] 1 beta subcomplex subunit 8, mitochondrial isoform X1 [K03964]
  NDUFB9 (121042958): NADH dehydrogenase [ubiquinone] 1 beta subcomplex subunit 9 isoform X1 [K03965]
  NDUFB10 (121019699): NADH dehydrogenase [ubiquinone] 1 beta subcomplex subunit 10 [K03966]
  NDUFC1 (121029544): NADH dehydrogenase [ubiquinone] 1 subunit C1, mitochondrial [K03967]
  NDUFC2 (121039342): NADH dehydrogenase [ubiquinone] 1 subunit C2 [K03968]
  ADRB3 (121019701): beta-3 adrenergic receptor [K04143]
  CNR1 (121029763): cannabinoid receptor 1 [K04277]
  PRKACA (121014090): LOW QUALITY PROTEIN: cAMP-dependent protein kinase catalytic subunit alpha [K04345; EC 2.7.11.11]
  PRKACB (121027378): cAMP-dependent protein kinase catalytic subunit beta isoform X1 [K04345; EC 2.7.11.11]
  FGFR1 (121017369): fibroblast growth factor receptor 1 isoform X1 [K04362; EC 2.7.10.1]
  GRB2 (121017912): growth factor receptor-bound protein 2 [K04364]
  RPS6KA2 (121013195): ribosomal protein S6 kinase alpha-2 isoform X1 [K04373; EC 2.7.11.1]
  RPS6KA1 (121023802): ribosomal protein S6 kinase alpha-1 isoform X1 [K04373; EC 2.7.11.1]
  RPS6KA6 (121025328): ribosomal protein S6 kinase alpha-6 [K04373; EC 2.7.11.1]
  RPS6KA3 (121025636): ribosomal protein S6 kinase alpha-3 isoform X1 [K04373; EC 2.7.11.1]
  MAP3K5 (121013412): mitogen-activated protein kinase kinase kinase 5 isoform X1 [K04426; EC 2.7.11.25]
  MAP2K3 (121015779): dual specificity mitogen-activated protein kinase kinase 3 [K04432; EC 2.7.12.2]
  MAPK11 (121024845): mitogen-activated protein kinase 11 [K04441; EC 2.7.11.24]
  MAPK14 (121029354): mitogen-activated protein kinase 14 isoform X1 [K04441; EC 2.7.11.24]
  MAPK13 (121029356): mitogen-activated protein kinase 13 isoform X1 [K04441; EC 2.7.11.24]
  MAPK12 (121040120): mitogen-activated protein kinase 12 [K04441; EC 2.7.11.24]
  ATF2 (121030728): cyclic AMP-dependent transcription factor ATF-2 isoform X1 [K04450]
  121019943: guanine nucleotide-binding protein G(s) subunit alpha isoform X1 [K04632]
  121019944: neuroendocrine secretory protein 55 [K04632]
  RPS6KB2 (121023683): ribosomal protein S6 kinase beta-2 isoform X1 [K04688; EC 2.7.11.1]
  RPS6KB1 (121044690): ribosomal protein S6 kinase beta-1 isoform X1 [K04688; EC 2.7.11.1]
  GCG (121030619): pro-glucagon isoform X1 [K05259]
  ACTB (121017536): actin, cytoplasmic 1 [K05692]
  ACTG1 (121018052): actin, cytoplasmic 2 [K05692]
  CREB1 (121030974): cyclic AMP-responsive element-binding protein 1 isoform X1 [K05870]
  LIPE (121018485): hormone-sensitive lipase isoform X1 [K07188; EC 3.1.1.79]
  PRKAA2 (121027198): 5'-AMP-activated protein kinase catalytic subunit alpha-2 [K07198; EC 2.7.11.31]
  PRKAA1 (121043998): 5'-AMP-activated protein kinase catalytic subunit alpha-1 isoform X1 [K07198; EC 2.7.11.31]
  PRKAB1 (121010247): 5'-AMP-activated protein kinase subunit beta-1 [K07199]
  PRKAB2 (121021821): 5'-AMP-activated protein kinase subunit beta-2 isoform X1 [K07199]
  PRKAG2 (121022970): 5'-AMP-activated protein kinase subunit gamma-2 isoform X1 [K07200]
  PRKAG3 (121031080): 5'-AMP-activated protein kinase subunit gamma-3 isoform X1 [K07200]
  PRKAG1 (121038634): 5'-AMP-activated protein kinase subunit gamma-1 isoform X1 [K07200]
  PPARGC1A (121037453): peroxisome proliferator-activated receptor gamma coactivator 1-alpha isoform X1 [K07202]
  MTOR (121021042): serine/threonine-protein kinase mTOR isoform X1 [K07203; EC 2.7.11.1]
  RPTOR (121018030): regulatory-associated protein of mTOR isoform X1 [K07204]
  TSC1 (121035151): hamartin isoform X1 [K07206]
  TSC2 (121019674): tuberin isoform X1 [K07207]
  RHEB (121022935): GTP-binding protein Rheb [K07208]
  PRKG1 (121016604): cGMP-dependent protein kinase 1 isoform X1 [K07376; EC 2.7.11.12]
  KRAS (121038809): GTPase KRas isoform X1 [K07827]
  NRAS (121027738): GTPase NRas [K07828]
  ADCY1 (121016977): adenylate cyclase type 1 [K08041; EC 4.6.1.1]
  ADCY2 (121042416): adenylate cyclase type 2 isoform X1 [K08042; EC 4.6.1.1]
  ADCY3 (121044199): adenylate cyclase type 3 isoform X1 [K08043; EC 4.6.1.1]
  ADCY4 (121031569): adenylate cyclase type 4 isoform X1 [K08044; EC 4.6.1.1]
  ADCY5 (121036524): adenylate cyclase type 5 [K08045; EC 4.6.1.1]
  ADCY6 (121038647): adenylate cyclase type 6 isoform X1 [K08046; EC 4.6.1.1]
  ADCY7 (121045271): adenylate cyclase type 7 isoform X1 [K08047; EC 4.6.1.1]
  ADCY8 (121042990): adenylate cyclase type 8 isoform X1 [K08048; EC 4.6.1.1]
  ADCY9 (121019600): adenylate cyclase type 9 [K08049; EC 4.6.1.1]
  MLST8 (121019680): target of rapamycin complex subunit LST8 isoform X1 [K08266]
  PPARG (121041247): peroxisome proliferator-activated receptor gamma isoform X1 [K08530]
  CPT1A (121023799): carnitine O-palmitoyltransferase 1, liver isoform [K08765; EC 2.3.1.21]
  CPT2 (121027147): carnitine O-palmitoyltransferase 2, mitochondrial isoform X1 [K08766; EC 2.3.1.21]
  PLIN1 (121042220): perilipin-1 [K08768]
  UCP1 (121029381): mitochondrial brown fat uncoupling protein 1 [K08769]
  NDUFAF3 (121011179): NADH dehydrogenase [ubiquinone] 1 alpha subcomplex assembly factor 3 [K09008]
  CREB5 (121028557): cyclic AMP-responsive element-binding protein 5 isoform X1 [K09047]
  CREB3L4 (121015682): cyclic AMP-responsive element-binding protein 3-like protein 4 isoform X1 [K09048]
  CREB3L3 (121021362): cyclic AMP-responsive element-binding protein 3-like protein 3 isoform X1 [K09048]
  CREB3L2 (121028276): cyclic AMP-responsive element-binding protein 3-like protein 2 isoform X1 [K09048]
  CREB3 (121034643): cyclic AMP-responsive element-binding protein 3 [K09048]
  CREB3L1 (121043476): cyclic AMP-responsive element-binding protein 3-like protein 1 [K09048]
  ADCY10 (121015072): adenylate cyclase type 10 isoform X1 [K11265; EC 4.6.1.1]
  121029418: adenylate cyclase 10 [K11265; EC 4.6.1.1]
  ACTL6A (121034024): actin-like protein 6A isoform X1 [K11340]
  NDUFB11 (121026083): NADH dehydrogenase [ubiquinone] 1 beta subcomplex subunit 11, mitochondrial [K11351]
  121037531: NADH dehydrogenase (ubiquinone) 1 alpha subcomplex subunit 12 [K11352]
  NDUFA12 (121040597): NADH dehydrogenase [ubiquinone] 1 alpha subcomplex subunit 12 [K11352]
  NDUFA13 (121011065): NADH dehydrogenase [ubiquinone] 1 alpha subcomplex subunit 13 [K11353]
  SIRT6 (121021491): NAD-dependent protein deacetylase sirtuin-6 [K11416; EC 2.3.1.286]
  KDM1A (121022945): [histone H3]-N6,N6-dimethyl-L-lysine4 FAD-dependent demethylase [K11450; EC 1.14.99.66]
  SMARCA2 (121013545): probable global transcription activator SNF2L2 [K11647; EC 5.6.2.-]
  SMARCA4 (121013987): transcription activator BRG1 isoform X1 [K11647; EC 5.6.2.-]
  SMARCB1 (121023038): SWI/SNF-related matrix-associated actin-dependent regulator of chromatin subfamily B member 1 isoform X1 [K11648]
  SMARCC1 (121011286): SWI/SNF complex subunit SMARCC1 [K11649]
  SMARCC2 (121040936): SWI/SNF complex subunit SMARCC2 isoform X1 [K11649]
  SMARCD2 (121015261): SWI/SNF-related matrix-associated actin-dependent regulator of chromatin subfamily D member 2 [K11650]
  SMARCD3 (121022961): SWI/SNF-related matrix-associated actin-dependent regulator of chromatin subfamily D member 3 isoform X1 [K11650]
  SMARCD1 (121038593): SWI/SNF-related matrix-associated actin-dependent regulator of chromatin subfamily D member 1 isoform X1 [K11650]
  121039645: SWI/SNF-related matrix-associated actin-dependent regulator of chromatin subfamily E member 1 [K11651]
  SMARCE1 (121044946): SWI/SNF-related matrix-associated actin-dependent regulator of chromatin subfamily E member 1 isoform X1 [K11651]
  ACTL6B (121017637): actin-like protein 6B [K11652]
  ARID1B (121013262): AT-rich interactive domain-containing protein 1B isoform X1 [K11653]
  ARID1A (121023839): AT-rich interactive domain-containing protein 1A isoform X1 [K11653]
  NPR1 (121015696): atrial natriuretic peptide receptor 1 isoform X1 [K12323; EC 4.6.1.2]
  NPPA (121018096): natriuretic peptides A [K12334]
  NPPB (121021273): natriuretic peptide B [K12335]
  FRS2 (121040763): fibroblast growth factor receptor substrate 2 [K12461]
  SLC25A20 (121011170): mitochondrial carnitine\/acylcarnitine carrier protein [K15109]
  KDM3B (121010766): [histone H3]-dimethyl-L-lysine9 demethylase [K15601; EC 1.14.11.65]
  KDM3A (121044494): [histone H3]-dimethyl-L-lysine9 demethylase [K15601; EC 1.14.11.65]
  AKT1S1 (121018803): proline-rich AKT1 substrate 1 isoform X1 [K16184]
  PNPLA2 (121022827): patatin-like phospholipase domain-containing protein 2 [K16816; EC 3.1.1.3]
  COX18 (121034560): cytochrome c oxidase assembly protein COX18, mitochondrial isoform X1 [K17797]
  NDUFAF1 (121041539): NADH dehydrogenase [ubiquinone] 1 alpha subcomplex assembly factor 1 [K18159]
  NDUFAF2 (121015475): NADH dehydrogenase [ubiquinone] 1 alpha subcomplex assembly factor 2 [K18160]
  NDUFAF4 (121029804): NADH dehydrogenase [ubiquinone] 1 alpha subcomplex assembly factor 4 [K18161]
  NDUFAF5 (121012503): NADH dehydrogenase [ubiquinone] 1 alpha subcomplex assembly factor 5 [K18162; EC 2.1.1.-]
  NDUFAF6 (121042722): NADH dehydrogenase [ubiquinone] 1 alpha subcomplex assembly factor 6 [K18163]
  NDUFAF7 (121044343): NADH dehydrogenase [ubiquinone] 1 alpha subcomplex assembly factor 7 [K18164]
  COA3 (121045047): cytochrome c oxidase assembly factor 3, animal type [K18175]
  COA4 (121039266): cytochrome c oxidase assembly factor 4 [K18177]
  COA5 (121016400): cytochrome c oxidase assembly factor 5 [K18178]
  COA6 (121023192): cytochrome c oxidase assembly factor 6 [K18179]
  COA7 (121027134): cytochrome c oxidase assembly factor 7 [K18180]
  COX16 (121031989): cytochrome c oxidase assembly protein subunit 16 [K18182]
  COX19 (121017476): cytochrome c oxidase assembly protein subunit 19 [K18183]
  COX20 (121015123): cytochrome c oxidase assembly protein subunit 20 [K18184]
  PRKG2 (121033641): cGMP-dependent protein kinase 2 isoform X1 [K19477; EC 2.7.11.12]
  CPT1B (121040099): carnitine O-palmitoyltransferase 1, muscle isoform [K19523; EC 2.3.1.21]
  CPT1C (121018788): carnitine O-palmitoyltransferase 1, brain isoform isoform X1 [K19524; EC 2.3.1.21]
  DPF1 (121011518): zinc finger protein neuro-d4 isoform X1 [K22198]
  DPF3 (121032005): zinc finger protein DPF3 isoform X1 [K22198]
  KLB (121036829): LOW QUALITY PROTEIN: beta-klotho [K22404]
  PRDM16 (121019580): histone-lysine N-methyltransferase PRDM16 isoform X1 [K22410; EC 2.1.1.367]
  ZNF516 (121033238): zinc finger protein 516 [K22411]
  FGF21 (121018739): fibroblast growth factor 21 [K22429]
  NDUFAF8 (121018042): NADH dehydrogenase [ubiquinone] 1 alpha subcomplex assembly factor 8 [K24726]
